A pathway in Equus caballus.

How the pathway is wired:
- PTPN1 -| INSR (KEGG Pathway hsa04910; PMID 8702689, 10692429, 8826975)
- PTPN1 -| (IRS1, IRS2, IRS4) (KEGG Pathway hsa04910; PMID 8702689, 10692429, 8826975)
- INSR -> (SHC2, SHC3, SHC1) (KEGG Pathway hsa04910; PMID 11742412, 16493415)
- INSR -> (IRS1, IRS2, IRS4)
- (SHC2, SHC3, SHC1) -> (SOS1, SOS2, GRB2) (KEGG Pathway hsa04910)
- (SOS1, SOS2, GRB2) -> HRAS (KEGG Pathway hsa04910)
- HRAS -> RAF1 (KEGG Pathway hsa04910)
- RAF1 -> MEK/MAP kinases (MAP2K1, MAP3K7, MAPK14, MAPK1, MAP2K2, MAP3K2, MAP3K6, MAPK8, MAP4K1, MAP3K11, MAP4K3, MAPK10, MAP2K7, MAP3K4, MAP3K1, MAP3K12, MAPK4, MAPK11, MAP4K5, MAPK6, MAP4K4, MAPK3, MAP3K14, MAPK12, MAP2K5, MAP2K4, MAPK13, MAP3K5, MAPK9, MAPK7, MAP3K3, MAP3K9, MAP3K8, MAP2K6, MAP3K13, MAP4K2, MAP2K3, MAP3K10, MINK1) (KEGG Pathway hsa04910)
- MEK/MAP kinases (MAP2K1, MAP3K7, MAPK14, MAPK1, MAP2K2, MAP3K2, MAP3K6, MAPK8, MAP4K1, MAP3K11, MAP4K3, MAPK10, MAP2K7, MAP3K4, MAP3K1, MAP3K12, MAPK4, MAPK11, MAP4K5, MAPK6, MAP4K4, MAPK3, MAP3K14, MAPK12, MAP2K5, MAP2K4, MAPK13, MAP3K5, MAPK9, MAPK7, MAP3K3, MAP3K9, MAP3K8, MAP2K6, MAP3K13, MAP4K2, MAP2K3, MAP3K10, MINK1) -> ANGPTL8 (PMID 26569053)
- MEK/MAP kinases (MAP2K1, MAP3K7, MAPK14, MAPK1, MAP2K2, MAP3K2, MAP3K6, MAPK8, MAP4K1, MAP3K11, MAP4K3, MAPK10, MAP2K7, MAP3K4, MAP3K1, MAP3K12, MAPK4, MAPK11, MAP4K5, MAPK6, MAP4K4, MAPK3, MAP3K14, MAPK12, MAP2K5, MAP2K4, MAPK13, MAP3K5, MAPK9, MAPK7, MAP3K3, MAP3K9, MAP3K8, MAP2K6, MAP3K13, MAP4K2, MAP2K3, MAP3K10, MINK1) -> p90 Rsk kinases (RPS6KA5, RPS6KA6, RPS6KA4, RPS6KA1, RPS6KA2, RPS6KA3)
- MEK/MAP kinases (MAP2K1, MAP3K7, MAPK14, MAPK1, MAP2K2, MAP3K2, MAP3K6, MAPK8, MAP4K1, MAP3K11, MAP4K3, MAPK10, MAP2K7, MAP3K4, MAP3K1, MAP3K12, MAPK4, MAPK11, MAP4K5, MAPK6, MAP4K4, MAPK3, MAP3K14, MAPK12, MAP2K5, MAP2K4, MAPK13, MAP3K5, MAPK9, MAPK7, MAP3K3, MAP3K9, MAP3K8, MAP2K6, MAP3K13, MAP4K2, MAP2K3, MAP3K10, MINK1) -> [Cell growth differentiation] (KEGG Pathway hsa04910)
- ANGPTL8 -> AKT2 {pS473, pT308} (PMID 26387753)
- ANGPTL8 -| LPL (PMID 23261442, 23150577, 22569073)
- ANGPTL8 => [Autophagy signaling] (Experimenst were conducted using Human liver cell lines; PMID 24262987)
- ANGPTL8 -> Erk signal transduction pathway (PMID 26569053)
- ANGPTL8 -> Pancreatic beta cell proliferation (PMID 25720603)
- ANGPTL8 -> [CD45+ hematopoietic- derived cell proliferation]
- AKT2 {pS473, pT308} -> (CAP1 (LOC102149234), CBL, FLOT1, FLOT2, CBLC, CBLB) (PMID 23802099, 11742412)
- (CAP1 (LOC102149234), CBL, FLOT1, FLOT2, CBLC, CBLB) -> (CRK, RAPGEF1) (PMID 11742412)
- (CRK, RAPGEF1) -> RHOQ (PMID 11742412)
- RHOQ -> (TRIP10, EXOC7) (KEGG Pathway hsa04910; PMID 11742412)
- (TRIP10, EXOC7) -> Transport of GLUT4 transporters to plasma membrane (PMID 11742412)
- LPL => [Triacylglyceride synthesis]
- (IRS1, IRS2, IRS4) -> (PIK3CD, PIK3C3, PIK3R3, PIK3R1, PIK3C2G, PIK3R2, PIK3CG, PIK3CB, PIK3R4, PIK3C2A, PIK3CA) (PI3K binds to tyrosine phosphorylated IRS and is activated)
- (IRS1, IRS2, IRS4) -> (SOS1, SOS2, GRB2) (KEGG Pathway hsa04910; PMID 16493415, 11742412)
- PI(4,5)P2 -> PI(3,4,5)P3 (catalysed by (PIK3CD, PIK3C3, PIK3R3, PIK3R1, PIK3C2G, PIK3R2, PIK3CG, PIK3CB, PIK3R4, PIK3C2A, PIK3CA); PMID 11282018)
- Glucose -> X-5-P (PMID 26490400)
- Glucose -> (G-6-P, F-2,6-P2) (catalysed by GCK; KEGG Pathway hsa04911; PMID 26490400)
- X-5-P -> PP2A (PMID 26490400)
- PP2A -> MLXIPL (PMID 26490400)
- MLXIPL -> ANGPTL8 (PMID 24852694)
- (G-6-P, F-2,6-P2) -> MLXIPL (PMID 26490400)
- PDPK1 -> PKB/Akt isoforms (AKT1 {pT308}, AKT2 {pT308}) (PIP3 recruit phosphoinositide-dependent kinase-1 (PDK1) and its substrate kinase Akt to the plasma membrane.PDK1 is believed to be consitutively active There is a broad consensus that PDK1 mediates the T308 phosphorylation of AKT which is independent of the other phosphorylation of Akt.; PMID 9094314, 9228007)
- PKB/Akt isoforms (AKT1 {pT308}, AKT2 {pT308}) -> PKB/Akt isoforms (AKT1 {pS473, pT308}, AKT2 {pS473, pT308}) (promoted by mTORC2 (MTOR:MAPKAP1 {p}:RICTOR:MLST8 complex); PMID 26235620)
- PKB/Akt isoforms (AKT1 {pT308}, AKT2 {pT308}) -| (TSC2, TSC1) (PMID 23802099, 16244323)
- PKB/Akt isoforms (AKT1 {pT308}, AKT2 {pT308}) -> mTORC2 (MTOR:MAPKAP1 {p}:RICTOR:MLST8 complex) (promoted by mTORC2 (MAPKAP1:RICTOR:MTOR:MLST8 complex); PMID 26235620)
- PKB/Akt isoforms (AKT1 {pS473, pT308}, AKT2 {pS473, pT308}) -| (TSC2, TSC1)
- PKB/Akt isoforms (AKT1 {pS473, pT308}, AKT2 {pS473, pT308}) -| (FOXO1, FOXO3) (PMID 23802099, 16916938)
- PKB/Akt isoforms (AKT1 {pS473, pT308}, AKT2 {pS473, pT308}) -| (GSK3A, GSK3B) (KEGG Pathway hsa04910")
- (TSC2, TSC1) -| RHEB
- RHEB -> mTORC1 (RPTOR:MLST8:MTOR complex)
- mTORC1 (RPTOR:MLST8:MTOR complex) -| EIF4EBP1
- mTORC1 (RPTOR:MLST8:MTOR complex) => p70 S6 kinases (RPS6KB2, RPS6KB1)
- EIF4EBP1 -| EIF4E
- EIF4E -> [Protein synthesis and translation regulation]
- p70 S6 kinases (RPS6KB2, RPS6KB1) -| (IRS1, IRS2, IRS4) (PMID 19683471)
- p70 S6 kinases (RPS6KB2, RPS6KB1) -> [Protein synthesis and translation regulation]
- p70 S6 kinases (RPS6KB2, RPS6KB1) -> NR1H3:RXRA complex (PMID 20698033)
- NR1H3:RXRA complex -> MLXIPL (PMID 21453770)
- NR1H3:RXRA complex -> LXR target genes (SREBF1, SREBF2, [Transcription factors]) (WikiPathways WP1982; PMID 20698033)
- NR1H3:RXRA complex -> LXR target genes (ABCG8, FASN, ABCG5, CYP3A94 (CYP3A97), CYP7A1, CYP2B6, [Drug and steroid metabolism], [Multi-drug resistance], [Lipogenesis], SCD) (WikiPathways WP2882; PMID 21908933)
- LXR target genes (SREBF1, SREBF2, [Transcription factors]) -> ANGPTL8 (dashed line; SREBP1a and SREBP2 have been show to affect the positive regulation of ANGPTL8 in mice whereas SREBP1c has been reported for same in Humans.; PMID 26254015, 23150577)
- LXR target genes (SREBF1, SREBF2, [Transcription factors]) -| NR1H3:RXRA complex (PMID 21310851)
- LXR target genes (SREBF1, SREBF2, [Transcription factors]) -> [SREBP pathway] (PMID 23516131)
- (FOXO1, FOXO3) -> SESN3 (PMID 21440577, 20412774)
- (FOXO1, FOXO3) -> RICTOR (PMID 20412774)
- (FOXO1, FOXO3) -> INSR (PMID 17234883, 21440577)
- (FOXO1, FOXO3) -> (FBP, G6PC1, PCK1) (KEGG Pathway hsa04910)
- SESN3 -> Ampk isoforms (PRKAG3, PRKAA1, PRKAG2, PRKAG1, PRKAB2, PRKAB1, PRKAA2) (PMID 20412774, 21440577)
- Ampk isoforms (PRKAG3, PRKAA1, PRKAG2, PRKAG1, PRKAB2, PRKAB1, PRKAA2) -> [AMPK pathway]
- Ampk isoforms (PRKAG3, PRKAA1, PRKAG2, PRKAG1, PRKAB2, PRKAB1, PRKAA2) -> PPARalpha (PMID 26254015)
- Ampk isoforms (PRKAG3, PRKAA1, PRKAG2, PRKAG1, PRKAB2, PRKAB1, PRKAA2) -| NR1H3:RXRA complex (PMID 20698033)
- PPARalpha -| NR1H3:RXRA complex (PMID 26254015)
- RICTOR -> mTORC2 (MAPKAP1:RICTOR:MTOR:MLST8 complex) (PMID 20412774)
- (FBP, G6PC1, PCK1) -> [Glycolysis-gluconeogenesis]
- (GSK3A, GSK3B) -| GYS1 (KEGG Pathway hsa04910)
- GYS1 -> glycogen
- glycogen -> [Glycogenesis]
- INSR + Glucose -> ANGPTL8 (dashed line; PMID 26387753, 24379912)
- (RXRA, THRA) -> MLXIPL (PMID 21453770, 19324998)
- Ampk isoforms -> (TSC2, TSC1) (AMPK phosphorylates TSC2 to activate the complex and in turn inhibit mtorc1.; PMID 21440577)
- SLC16A2 -> T3 (KEGG Pathway hsa04919)
- T3 is required for RXRA (Experimenst were conducted using Human liver cell lines; PMID 24262987)
- T3 is required for (THRB, RXRA) (Experimenst were conducted using Human liver cell lines; PMID 24262987)
- RXRA -> ANGPTL8 (Experimenst were conducted using Human liver cell lines; PMID 24262987)
- (THRB, RXRA) -> MLXIPL (PMID 21453770, 19324998)
- (THRB, RXRA) => ANGPTL8 (Experimenst were conducted using Human liver cell lines; PMID 24262987)
- amino acids -> mTORC1 (RPTOR:MLST8:MTOR complex)
- SLCO1C1 -> T4 (KEGG Pathway hsa04919)
- T4 -> T3 (catalysed by DIO2; In humans 80 percent T3 is contributed via regulation from deiodinases especially DIO2.; The local thyroid hormone signaling is coupled with nutritional availaibility via insulin signaling.; KEGG Pathway hsa04919; PMID 26499800)
- FOXO1 -| DIO2 (Foxo1 represses DIO2 during fasting.However the nutritional regulation of insulin signaling pathway leads to its derepression and turning on the conversion of T4 to T3.; A combination of animal and cell models were utilized to establish this link.The links has been reported to occur in metabolicacly responsive tisuues including Liver, Brown ADipose tissue and skeletal muscle.; PMID 26499800)
- [Insulin signaling pathway] -> (FOXO1, FOXO3) (PMID 26499800)
- [Insulin signaling pathway] -> LXR target genes (SREBF1, SREBF2, [Transcription factors]) (PMID 23516131)

Also drawn, without a connecting line: INS; SLC2A4; SLC2A1

Members (133): PIK3CD, PIK3C3, PTPN1, IRS1, SLC2A1, GYS1, RHEB, G6PC1, PIK3R3, PIK3R1, PCK1, IRS2, PIK3C2G, PIK3R2, INSR, RPS6KB2, SOS1, PIK3CG, IRS4, TSC2, PIK3CB, MAPKAP1, MLXIPL, SLC2A4, TRIP10, TSC1, RPTOR, RPS6KB1, SREBF1, LPL, MLST8, GCK, RICTOR, INS, PIK3R4, HRAS, NR1H3, SOS2, EXOC7, RAF1, SREBF2, MTOR, SESN3, GRB2, PIK3C2A, PIK3CA, DIO2, RXRA, THRA, THRB, SLC16A2, SLCO1C1, ANGPTL8, SHC2, SHC3, SHC1, GSK3A, GSK3B, PDPK1, AKT1, AKT2, EIF4E, EIF4EBP1, FOXO1, FOXO3, LOC102149234, CBL, FLOT1, FLOT2, CRK, RAPGEF1, RHOQ, ABCG8, FASN, ABCG5, CYP3A97, CYP7A1, CYP2B6, SCD, MAP2K1, MAP3K7, MAPK14, MAPK1, MAP2K2, RPS6KA5, MAP3K2, MAP3K6, MAPK8, MAP4K1, MAP3K11, MAP4K3, MAPK10, RPS6KA6, MAP2K7, MAP3K4, MAP3K1, MAP3K12, MAPK4, RPS6KA4, MAPK11, MAP4K5, MAPK6, MAP4K4, MAPK3, MAP3K14, MAPK12, MAP2K5, MAP2K4, MAPK13, RPS6KA1, RPS6KA2, MAP3K5, RPS6KA3, MAPK9, MAPK7, MAP3K3, MAP3K9, MAP3K8, MAP2K6, MAP3K13, MAP4K2, MAP2K3, MAP3K10, MINK1, CBLC, CBLB, PRKAG3, PRKAA1, PRKAG2, PRKAG1, PRKAB2, PRKAB1, PRKAA2

Compounds: PI(3,4,5)P3, X-5-P, PI(4,5)P2, Glucose, glycogen, G-6-P, amino acids, F-2,6-P2, T3, T4

Pathway name: Angiopoietin-like protein 8 regulatory pathway
Equus caballus pathway, WikiPathways WP3915
This pathway was inferred from Homo sapiens pathway WP3915.gpml (WP3915_r140886) with a 94.0% conversion rate.
Classified as: angiopoietin signaling pathway; hepatocyte; regulatory pathway; insulin signaling pathway

The hepatic ANGPTL8 (Angiopoietin Like Protein 8) regulatory pathway represents an up-to-date curated interactive pathway for all of the interactions from the known regulators of ANGPTL8 and updated signaling events of insulin signaling in the liver. 

Proteins on this pathway have targeted assays available via the CPTAC Assay Portal.

Linked pathways: AMPK pathway; CD45+ hematopoietic- derived cell proliferation; Glycolysis-gluconeogenesis; Insulin signaling pathway; Autophagy signaling; Glycogenesis; Triacylglyceride synthesis; Protein synthesis and translation regulation; SREBP pathway; Cell growth differentiation; Drug and steroid metabolism; Multi-drug resistance; Lipogenesis; Transcription factors
Diagram labels: Glucose uptake; Hepatocyte; Insulin receptor substrates; PI 3-kinase isoforms; T3 and T4 intracelullar uptake; Legend; Activation; Activation from within the pathway; Inhibition; Catalysis; Undefined mechanism
Notes on components:
- PI(3,4,5)P3: Phosphatidylinositol-3,4,5-trisphosphate(PIP3)
- PTPN1: PTPs catalyze the hydrolysis of the phosphate monoesters specifically on tyrosine residues. Members of the PTP family share a highly conserved catalytic motif, which is essential for the catalytic activity. PTPs are known to be signaling molecules that regulate a variety of cellular processes including cell growth, differentiation, mitotic cycle, and oncogenic transformation. This PTP has been shown to act as a negative regulator of insulin signaling by dephosphorylating the phosphotryosine residues of insulin receptor kinase
- ANGPTL8: synonyms: RIFL; TD26; PRO1185; PVPA599; C19orf80
- CYP7A1: is not affected in human
Literature for components:
- PTPN1: PMID 11282018
- [CD45+ hematopoietic- derived cell proliferation]: PMID 27410263
- MLXIPL: PMID 24852694
- RXRA: PMID 15610735, 11803135
- ABCG8: PMID 21908933
- FASN: PMID 15581595
- ABCG5: PMID 21908933
- CYP3A94 (CYP3A97): PMID 15581595
- CYP7A1: PMID 15581595
- CYP2B6: PMID 15581595
References:
- Bevan P (2001) Insulin signalling. J Cell Sci. PMID 11282018
- Daemen S et al. (2013) A pathway approach to investigate the function and regulation of SREBPs. Genes Nutr. PMID 23516131
- Li Y et al. (2002) Induction of human liver X receptor alpha gene expression via an autoregulatory loop mechanism. Mol Endocrinol. PMID 11875109
- Hay N (2011) Interplay between FOXO, TOR, and Akt. Biochim Biophys Acta. PMID 21440577
- Saltiel AR et al. (2001) Insulin signalling and the regulation of glucose and lipid metabolism. Nature. PMID 11742412
- Owen JL et al. (2012) Insulin stimulation of SREBP-1c processing in transgenic rat hepatocytes requires p70 S6-kinase. Proc Natl Acad Sci U S A. PMID 22927400
- Hashimoto K et al. (2009) Carbohydrate response element binding protein gene expression is positively regulated by thyroid hormone. Endocrinology. PMID 19324998
- Lee J et al. (2015) AMP-activated protein kinase suppresses the expression of LXR/SREBP-1 signaling-induced ANGPTL8 in HepG2 cells. Mol Cell Endocrinol. PMID 26254015
- Rong Guo X et al. (2016) ANGPTL8/betatrophin alleviates insulin resistance via the Akt-GSK3β or Akt-FoxO1 pathway in HepG2 cells. Exp Cell Res. PMID 26387753
- Lartey LJ et al. (2015) Coupling between Nutrient Availability and Thyroid Hormone Activation . PMID 26499800
- Yang G et al. (2015) A Positive Feedback Loop between Akt and mTORC2 via SIN1 Phosphorylation. Cell Rep. PMID 26235620
- Hashimoto K et al. (2011) Crosstalk of thyroid hormone receptor and liver X receptor in lipid metabolism and beyond [Review]. Endocr J. PMID 21908933
- Tanti JF et al. (2009) Cellular mechanisms of insulin resistance: role of stress-regulated serine kinases and insulin receptor substrates (IRS) serine phosphorylation. Curr Opin Pharmacol. PMID 19683471
- Xu RX et al. (2004) A structural basis for constitutive activity in the human CAR/RXRalpha heterodimer. Mol Cell. PMID 15610735
- Stokoe D et al. (1997) Dual role of phosphatidylinositol-3,4,5-trisphosphate in the activation of protein kinase B. Science. PMID 9228007
- Poupeau A et al. (2011) Cross-regulation of hepatic glucose metabolism via ChREBP and nuclear receptors. Biochim Biophys Acta. PMID 21453770
- Chen CC et al. (2010) FoxOs inhibit mTORC1 and activate Akt by inducing the expression of Sestrin3 and Rictor. Dev Cell. PMID 20412774
- Fu Z et al. (2013) Lipasin, thermoregulated in brown fat, is a novel but atypical member of the angiopoietin-like protein family. Biochem Biophys Res Commun. PMID 23261442
- Zhang Y et al. (2016) Angiopoietin-like protein 8 (betatrophin) is a stress-response protein that down-regulates expression of adipocyte triglyceride lipase. Biochim Biophys Acta. PMID 26569053
- Taniguchi CM et al. (2006) Critical nodes in signalling pathways: insights into insulin action. Nat Rev Mol Cell Biol. PMID 16493415
- Yellaturu CR et al. (2009) Insulin enhances post-translational processing of nascent SREBP-1c by promoting its phosphorylation and association with COPII vesicles. J Biol Chem. PMID 19158095
- Cai Y et al. (2002) The role of hepatocyte RXR alpha in xenobiotic-sensing nuclear receptor-mediated pathways. Eur J Pharm Sci. PMID 11803135
- . PMID 8826975
- Fu Z et al. (2014) Elevated circulating lipasin/betatrophin in human type 2 diabetes and obesity. Sci Rep. PMID 24852694
- Wang Y et al. (2015) Transcriptional regulation of hepatic lipogenesis. Nat Rev Mol Cell Biol. PMID 26490400
- Quagliarini F et al. (2012) Atypical angiopoietin-like protein that regulates ANGPTL3. Proc Natl Acad Sci U S A. PMID 23150577
- Raghow R (2013) Betatrophin: A liver-derived hormone for the pancreatic β-cell proliferation. World J Diabetes. PMID 24379912
- Chen J et al. (2015) In vivo targeted delivery of ANGPTL8 gene for beta cell regeneration in rats. Diabetologia. PMID 25720603
- Ren G et al. (2012) Identification of RIFL, a novel adipocyte-enriched insulin target gene with a role in lipid metabolism. Am J Physiol Endocrinol Metab. PMID 22569073
- Krycer JR et al. (2010) The Akt-SREBP nexus: cell signaling meets lipid metabolism. Trends Endocrinol Metab. PMID 20117946
- Guo S et al. (2006) The reciprocal stability of FOXO1 and IRS2 creates a regulatory circuit that controls insulin signaling. Mol Endocrinol. PMID 16916938
- Kwiatkowski DJ et al. (2005) Tuberous sclerosis: a GAP at the crossroads of multiple signaling pathways. Hum Mol Genet. PMID 16244323
- Calera MR et al. (2000) Dynamics of protein-tyrosine phosphatases in rat adipocytes. J Biol Chem. PMID 10692429
- Cox AR et al. (2016) Resolving Discrepant Findings on ANGPTL8 in β-Cell Proliferation: A Collaborative Approach to Resolving the Betatrophin Controversy. PLoS One. PMID 27410263
- Handschin C et al. (2005) Regulatory network of lipid-sensing nuclear receptors: roles for CAR, PXR, LXR, and FXR. Arch Biochem Biophys. PMID 15581595
- Marr MT 2nd et al. (2007) IRES-mediated functional coupling of transcription and translation amplifies insulin receptor feedback. Genes Dev. PMID 17234883
- Alessi DR et al. (1997) Characterization of a 3-phosphoinositide-dependent protein kinase which phosphorylates and activates protein kinase Balpha. Curr Biol. PMID 9094314
- Kenner KA et al. (1996) Protein-tyrosine phosphatase 1B is a negative regulator of insulin- and insulin-like growth factor-I-stimulated signaling. J Biol Chem. PMID 8702689
- Vadlakonda L et al. (2013) The Paradox of Akt-mTOR Interactions. Front Oncol. PMID 23802099
- Tseng YH et al. (2014) Chromosome 19 open reading frame 80 is upregulated by thyroid hormone and modulates autophagy and lipid metabolism. Autophagy. PMID 24262987
- Yang YM et al. (2010) AMPK-associated signaling to bridge the gap between fuel metabolism and hepatocyte viability. World J Gastroenterol. PMID 20698033
- Ou Z et al. (2011) MicroRNA hsa-miR-613 targets the human LXRα gene and mediates a feedback loop of LXRα autoregulation. Mol Endocrinol. PMID 21310851